Glycosylphosphatidylinositol-anchor biosynthesis in Asarcornis scutulata

Class: Glycolipid biosynthesis. Proteins placed by automatic annotation (unreviewed entries).

Member: phosphatidylinositol N-acetylglucosaminyltransferase (EC 2.4.1.198). Genes: Piga (ASASCU_R05849, A0A7K7L7W7)
  a 1,2-diacyl-sn-glycero-3-phospho-(1D-myo-inositol) + UDP-N-acetyl-alpha-D-glucosamine = a 6-(N-acetyl-alpha-D-glucosaminyl)-1-(1,2-diacyl-sn-glycero-3-phospho)-1D-myo-inositol + UDP + H(+) [RHEA:14789]
Other members. Genes: Pigh (ASASCU_R08131, A0A7K7KI36), Pigm (ASASCU_R11303, A0A7K7KK54), Pigf (ASASCU_R11319, A0A7K7KKC6), Pigu (ASASCU_R05530, A0A7K7KMW9), Pigk (ASASCU_R01752, A0A7K7KPF1), Pigs (ASASCU_R08520, A0A7K7KQR2), Pigc (ASASCU_R05596, A0A7K7KVN9), Pigw (ASASCU_R02097, A0A7K7KYU3), Pign (ASASCU_R13755, A0A7K7L3N4), Pigv (ASASCU_R14467, A0A7K7L4C0), Pigp (ASASCU_R11558, A0A7K7L7X9), Pigg (ASASCU_R07284, A0A7K7LEL9), Pigo (ASASCU_R09432, A0A7K7LI93), Pigx (ASASCU_R03611, A0A7K7LPT6)
